Pathway: Monobactam biosynthesis - Pyrobaculum ferrireducens
KEGG pathway pyr00261
Organism: Pyrobaculum ferrireducens (Prokaryotes > Archaea > Thermoproteota > Pyrobaculum)
Derived from the reference map by orthology, which does not show that the pathway is active here.
Class: Metabolism > Biosynthesis of other secondary metabolites

Monobactams are beta-lactam antibiotics containing a monocyclic beta-lactam nucleus, which is structurally different from penicillin and cephalosporin core structures with another fused ring. This diagram shows biosynthesis of nocardicin A, a naturally occurring monobactam, via the pentapeptide formed by condensation of L-4-hydroxyphenylglycine (L-pHPG), L-arginine and L-serine. Other naturally occurring monobactams are also shown but the biosynthetic pathway is not yet fully characterized. Sulfazecin and other 3-aminomonobactamic acid derivatives are derived from serine or threonine, and tabtoxinine-beta-lactam is a phytotoxin. Aztreonam, a synthetic monobactam originally isolated as SQ 26,180 from Chromobacterium violaceum, is the first clinically used monobactam.

## Reactions
L-Aspartate => 4-Phospho-L-aspartate. ATP + L-Aspartate <=> ADP + 4-Phospho-L-aspartate (R00480, EC 2.7.2.4). Catalysed by aspartate kinase: P186_1639.
Sulfate => Adenylyl sulfate. ATP + Sulfate <=> Diphosphate + Adenylyl sulfate (R00529, EC 2.7.7.4). Catalysed by sulfate adenylyltransferase: P186_1823.
Pyruvate + L-Aspartate 4-semialdehyde => (2S,4S)-4-Hydroxy-2,3,4,5-tetrahydrodipicolinate. L-Aspartate 4-semialdehyde + Pyruvate <=> (2S,4S)-4-Hydroxy-2,3,4,5-tetrahydrodipicolinate + H2O (R10147, EC 4.3.3.7). Catalysed by 4-hydroxy-tetrahydrodipicolinate synthase: P186_1608.

## Other genes on the map
P186_1640: aspartate-semialdehyde dehydrogenase [K00133; EC 1.2.1.11]
